Alpha-ribazole biosynthesis in Caenispirillum bisanense

Class: Nucleoside biosynthesis. Proteins placed by automatic annotation (unreviewed entries).

Sub-pathway: alpha-ribazole from 5,6-dimethylbenzimidazole
Step 1 of 2: nicotinate-nucleotide--dimethylbenzimidazole phosphoribosyltransferase (EC 2.4.2.21). Genes: cobT (SAMN05421508_104228, A0A286GHU1)
  5,6-dimethylbenzimidazole + nicotinate beta-D-ribonucleotide = alpha-ribazole 5'-phosphate + nicotinate + H(+) [RHEA:11196]
